Organism: Ancylobacter pratisalsi DSM 102029, genome GCF_010669125.1 (Alphaproteobacteria); 12 of 18 orthologous groups of one pathway present.

- Glk, Glucokinase (COG0837; EC 2.7.1.2): G3A50_RS05780 (WP_163074369.1, 327 aa)
- Pgi, Glucose-6-phosphate isomerase (COG0166; EC 5.3.1.9): G3A50_RS18200 (WP_163076565.1, 547 aa)
- OxdD, Oxalate decarboxylase/archaeal phosphoglucose isomerase (COG2140; EC 5.3.1.9): G3A50_RS15150 (WP_163076042.1, 418 aa)
- RbsK, 6-phosphofructokinase, ribokinase family (COG0524; EC 2.7.1.11): G3A50_RS06000 (WP_163074407.1, 301 aa), G3A50_RS07435 (WP_163074651.1, 318 aa), G3A50_RS07665 (WP_163074691.1, 314 aa), G3A50_RS09150 (WP_163074950.1, 332 aa)
- Fba, Fructose bisphosphate aldolase, class II (COG0191; EC 4.1.2.13): G3A50_RS07770 (WP_163074704.1, 361 aa)
- Fba1, Fructose bisphosphate aldolase, class I (COG3588; EC 4.1.2.13): G3A50_RS06485 (WP_163074495.1, 341 aa)
- TpiA, Triosephosphate isomerase (COG0149; EC 5.3.1.1): G3A50_RS19780 (WP_163076835.1, 251 aa)
- GapA, Glyceraldehyde-3-phosphate dehydrogenase (COG0057; EC 1.2.1.12): G3A50_RS06475 (WP_163074493.1, 336 aa)
- Pgk, 3-phosphoglycerate kinase (COG0126; EC 2.7.2.3): G3A50_RS06480 (WP_210255235.1, 401 aa)
- GpmA, Phosphoglycerate mutase, BPG-dependent (COG0588; EC 5.4.2.11): G3A50_RS11205 (WP_163075356.1, 207 aa)
- Eno, Enolase (COG0148; EC 4.2.1.11): G3A50_RS19830 (WP_163076845.1, 427 aa)
- PykF, Pyruvate kinase (COG0469; EC 2.7.1.40): G3A50_RS06925 (WP_210255238.1, 517 aa)
Not found in this genome: Hxk (COG5026), PfkA (COG0205), Pfk2 (COG4809), FbaB (COG1830), GpmI (COG0696), ApgM (COG3635)

Pathway or system: Glycolysis.
